MapMan bin: RNA processing > pre-mRNA splicing > spliceosome-associated non-snRNP factor activities > SMU splicing factor complex > component SMU2
Species: Carica papaya
Database: MapMan bin assignment (PLAZA 5.0)
Identifier: 16.2.6.10.2
Parent bin: RNA processing > pre-mRNA splicing > spliceosome-associated non-snRNP factor activities > SMU splicing factor complex

Genes assigned to this bin (2):
- Cpa.g.sc3709.1
- Cpa.g.sc82.61
